A KEGG organism pathway
Organism: Vibrio antiquarius (Prokaryotes > Bacteria > other Gammaproteobacteria > Vibrio)
The steps and any description are KEGG's general ones. This genome's genes are matched to them by orthology.

Genes
- VEA_001722: preprotein translocase SecY subunit [K03076]
- VEA_002167: preprotein translocase subunit SecE [K03073]
- VEA_002606: preprotein translocase subunit SecG [K03075]
- VEA_004365: protein-export membrane protein SecD [K03072]
- VEA_000524: protein-export membrane protein SecD [K03072]
- VEA_004364: protein-export membrane protein SecF [K03074]
- VEA_000523: protein-export membrane protein SecF [K03074]
- VEA_004366: preprotein translocase subunit YajC [K03210]
- VEA_002016: OxaI/YidC membrane insertion protein [K03217]
- VEA_004483: protein export cytoplasm protein SecA ATPase RNA helicase [K03070; EC 7.4.2.8]
- VEA_002245: chaperone protein SecB [K03071]
- VEA_002535: signal recognition particle subunit Ffh SRP54 [K03106; EC 3.6.5.4]
- VEA_002138: signal recognition particle receptor protein FtsY [K03110]
- VEA_001924: twin-arginine translocation protein TatA [K03116]
- VEA_001923: twin-arginine translocation protein TatB [K03117]
- VEA_001922: twin-arginine translocation protein TatC [K03118]
- VEA_002496: signal peptidase I [K03100; EC 3.4.21.89]
- VEA_004418: lipoprotein signal peptidase [K03101; EC 3.4.23.36]

This pathway is Protein export - Vibrio antiquarius.
KEGG pathway vex03060
Class: Genetic Information Processing > Folding, sorting and degradation
